Organism: Agrobacterium tumefaciens str. B6. Proteins placed by automatic annotation (unreviewed entries).

Sub-pathway: L-ornithine and urea from L-arginine
Step 1 of 1: arginase (EC 3.5.3.1). Genes: arcA (AGR4A_Lc40746, A0A822V9W4)
  L-arginine + H2O = urea + L-ornithine [RHEA:20569]

Pathway: urea cycle (nitrogen metabolism) in Agrobacterium tumefaciens str. B6.
